# Mismatch repair - Athene noctua (little owl)
KEGG pathway anoc03430
Organism: Athene noctua (little owl) (Eukaryotes > Animals > Birds > Strigiformes)
Genes are placed on KEGG's reference pathway by orthology. The organism may not use every step.
Only part of this genome's gene assignments is listed here.
Class: Genetic Information Processing > Replication and repair

DNA mismatch repair (MMR) is a highly conserved biological pathway that plays a key role in maintaining genomic stability. MMR corrects DNA mismatches generated during DNA replication, thereby preventing mutations from becoming permanent in dividing cells. MMR also suppresses homologous recombination and was recently shown to play a role in DNA damage signaling. Defects in MMR are associated with genome-wide instability, predisposition to certain types of cancer including HNPCC, resistance to certain chemotherapeutic agents, and abnormalities in meiosis and sterility in mammalian systems. The Escherichia coli MMR pathway has been extensively studied and is well characterized. In E. coli, the mismatch-activated MutS-MutL-ATP complex licenses MutH to incise the nearest unmethylated GATC sequence. UvrD and an exonuclease generate a gap. This gap is filled by pol III and DNA ligase. The GATC sites are then methylated by Dam. Several human MMR proteins have been identified based on their homology to E. coli MMR proteins. These include human homologs of MutS and MutL. Although E. coli MutS and MutL proteins are homodimers, human MutS and MutL homologs are heterodimers. The role of hemimethylated dGATC sites as a signal for strand discrimination is not conserved from E. coli to human. Human MMR is presumed to be nick-directed in vivo, and is thought to discriminate daughter and template strands using a strand-specific nick.

Genes
POLD2 (141971241): DNA polymerase delta subunit 2 [K02328]
POLD3 (141966398): DNA polymerase delta subunit 3 [K03504]
PCNA (141971297): proliferating cell nuclear antigen [K04802]
RPA1 (141968377): replication factor A1 [K07466]
MLH1 (141958143): DNA mismatch repair protein MLH1 [K08734]
MSH2 (141956550): DNA mismatch repair protein MSH2 [K08735]
MSH3 (141973183): DNA mismatch repair protein MSH3 [K08736]
MSH6 (141956551): DNA mismatch repair protein MSH6 [K08737]
RPA3 (141957064): replication factor A3 [K10740]
RFC1 (141960056): replication factor C subunit 1 [K10754]
RFC4 (141963155): replication factor C subunit 2/4 [K10755]
RFC2 (141968246): replication factor C subunit 2/4 [K10755]
RFC5 (141967391): replication factor C subunit 3/5 [K10756]
RFC3 (141973385): replication factor C subunit 3/5 [K10756]
